DNA replication in Kocuria varians

Class: Genetic information processing. Proteins placed by automatic annotation (unreviewed entries).

Member: ribonucleoside-diphosphate reductase (EC 1.17.4.1). Genes: nrdF (KVA01_11180, A0A4Y4D5W3), KVA01_06450 (A0A4Y4D6T7), nrdE2 (KVA01_08050, A0A4Y4D7A7), nrdE1 (CIB50_0001976, A0A7D7L3H9), nrdF2 (CIB50_0001725, A0A7D7Q5D5)
  a 2'-deoxyribonucleoside 5'-diphosphate + [thioredoxin]-disulfide + H2O = a ribonucleoside 5'-diphosphate + [thioredoxin]-dithiol [RHEA:23252]
